# Mycoplasmopsis bovis NADC55

Carbohydrate-active enzymes of this genome, by CAZy family (locus or protein name [GenBank protein]).
Taxonomy ID: 28903
Lineage: cellular organisms; Bacteria; Bacillati; Mycoplasmatota; Mycoplasmoidales; Metamycoplasmataceae; Mycoplasmopsis
GlycosylTransferases (GT) in 2 proteins

GT2
  CH335_00340 [AXJ72183.1]
  CH335_03245 [AXJ72662.1]